Pathway: Cyanoamino acid metabolism - Monoglobus pectinilyticus
KEGG pathway mpec00460
Organism: Monoglobus pectinilyticus (Prokaryotes > Bacteria > Clostridia > Monoglobus)
Genes are placed on KEGG's reference pathway by orthology. The organism may not use every step.
Only part of this genome's gene assignments is listed here.
Class: Metabolism > Metabolism of other amino acids

## Reactions
Dhurrin => (S)-4-Hydroxymandelonitrile. Dhurrin + H2O <=> (S)-4-Hydroxymandelonitrile + beta-D-Glucose (R10035, EC 3.2.1.21). Catalysed by beta-glucosidase: B9O19_00681, B9O19_01543.
Glycine <=> L-Serine. 5,10-Methylenetetrahydrofolate + Glycine + H2O <=> Tetrahydrofolate + L-Serine (R00945, EC 2.1.2.1). Catalysed by glycine hydroxymethyltransferase: B9O19_02045.
Prunasin => Mandelonitrile. Prunasin + H2O <=> Mandelonitrile + D-Glucose (R02558, EC 3.2.1.21). Catalysed by beta-glucosidase: B9O19_00681, B9O19_01543.
Amygdalin => Prunasin. Prunasin + D-Glucose <=> Amygdalin + H2O (R02985, EC 3.2.1.21). Catalysed by beta-glucosidase: B9O19_00681, B9O19_01543.
Lotaustralin => (2R)-2-Hydroxy-2-methylbutanenitrile. Lotaustralin + H2O <=> (2R)-2-Hydroxy-2-methylbutanenitrile + beta-D-Glucose (R10039, EC 3.2.1.21). Catalysed by beta-glucosidase: B9O19_00681, B9O19_01543.
Linamarin => Acetone cyanohydrin. Linamarin + H2O <=> Acetone cyanohydrin + beta-D-Glucose (R10040, EC 3.2.1.21). Catalysed by beta-glucosidase: B9O19_00681, B9O19_01543.
